L-isoleucine biosynthesis in Kordia antarctica

Class: Amino-acid biosynthesis. Proteins placed by automatic annotation (unreviewed entries).

Sub-pathway: 2-oxobutanoate from L-threonine
Step 1 of 1: threonine ammonia-lyase (EC 4.3.1.19). Genes: ilvA (IMCC3317_31070, A0A7L4ZNF3)
  L-threonine = 2-oxobutanoate + NH4(+) [RHEA:22108]

Sub-pathway: L-isoleucine from 2-oxobutanoate
Step 1 of 4: acetolactate synthase (EC 2.2.1.6). Genes: ilvB (IMCC3317_31040, A0A7L4ZM03), ilvH (IMCC3317_31050, A0A7L4ZP82)
  2 pyruvate + H(+) = (2S)-2-acetolactate + CO2 [RHEA:25249]
Step 2 of 4: ketol-acid reductoisomerase (NADP(+)) (EC 1.1.1.86); ketol-acid reductoisomerase [NAD(P)(+)] (EC 1.1.1.383). Genes: ilvC (IMCC3317_31060, A0A7L4ZMB0)
  (2R)-2,3-dihydroxy-3-methylbutanoate + NADP(+) = (2S)-2-acetolactate + NADPH + H(+) [RHEA:22068]
  (2R,3R)-2,3-dihydroxy-3-methylpentanoate + NADP(+) = (S)-2-ethyl-2-hydroxy-3-oxobutanoate + NADPH + H(+) [RHEA:13493]
Step 3 of 4: dihydroxy-acid dehydratase (EC 4.2.1.9). Genes: ilvD (IMCC3317_31030, A0A7L4ZM39)
  (2R)-2,3-dihydroxy-3-methylbutanoate = 3-methyl-2-oxobutanoate + H2O [RHEA:24809]
  (2R,3R)-2,3-dihydroxy-3-methylpentanoate = (S)-3-methyl-2-oxopentanoate + H2O [RHEA:27694]
Step 4 of 4: branched-chain-amino-acid transaminase (EC 2.6.1.42). Genes: ilvK (IMCC3317_21610, A0A7L4ZJV2)
  L-leucine + 2-oxoglutarate = 4-methyl-2-oxopentanoate + L-glutamate [RHEA:18321]
  L-isoleucine + 2-oxoglutarate = (S)-3-methyl-2-oxopentanoate + L-glutamate [RHEA:24801]
  L-valine + 2-oxoglutarate = 3-methyl-2-oxobutanoate + L-glutamate [RHEA:24813]
Step 4 of 4: branched-chain-amino-acid transaminase (EC 2.6.1.42). Genes: ilvE (IMCC3317_15490, A0A7L4ZI41)
  L-isoleucine + 2-oxoglutarate = (S)-3-methyl-2-oxopentanoate + L-glutamate [RHEA:24801]
  L-valine + 2-oxoglutarate = 3-methyl-2-oxobutanoate + L-glutamate [RHEA:24813]
  L-leucine + 2-oxoglutarate = 4-methyl-2-oxopentanoate + L-glutamate [RHEA:18321]
